Organism: Oryza sativa Japonica Group
Source: MapMan bin assignment (MapMan store resource 541)

Genes assigned to this bin (4):
LOC4324082 LOC4339863 LOC4341799 LOC9272080

MapMan bin: Multi-process regulation > circadian clock system > evening element regulation > clock factor (REVEILLE)
Identifier: 27.1.6.2
Parent bin: Multi-process regulation > circadian clock system > evening element regulation
